Organism: Peptidiphaga gingivicola. Proteins placed by automatic annotation (unreviewed entries).

Sub-pathway: 7,8-dihydroneopterin triphosphate from GTP
Step 1 of 1: GTP cyclohydrolase I (EC 3.5.4.16). Genes: folE (A4H34_00420, A0A179B5S1)
  GTP + H2O = 7,8-dihydroneopterin 3'-triphosphate + formate + H(+) [RHEA:17473]

Pathway: 7,8-dihydroneopterin triphosphate biosynthesis (cofactor biosynthesis) in Peptidiphaga gingivicola.
